EMBL GEMs Taylorella equigenitalis ATCC 35865: Nucleotides
Organism: Taylorella equigenitalis ATCC 35865
3 reactions and 1 gene.
The model file names no subsystems; reactions are grouped by the subsystem or pathway that their identifiers have in BiGG, VMH, KEGG or MetaCyc, so a group may be only a fragment of its pathway.

reaction | equation | compartment | EC | gene rule | PMID
ADKd: Adenylate kinase (d form) | DAMP + DATP <-> 2 DADP | cytosol | - | - | -
CPK1: Adenylate kinase | CMP + CTP <-> 2 CDP | cytosol | - | adk [WP_013522519_1] | -
CYTK2_1: Adenylate kinase | CTP + DCMP <-> CDP + DCDP | cytosol | - | adk [WP_013522519_1] | -